Organism: Arthrobacter pityocampae. Proteins placed by automatic annotation (unreviewed entries).

Other members. Genes: C4K88_16955 (A0A2S5ITD4)

Pathway: staphyloxanthin biosynthesis (carotenoid biosynthesis) in Arthrobacter pityocampae.
